Pentose phosphate pathway - Imperialibacter roseus
KEGG pathway iro00030
Organism: Imperialibacter roseus (Prokaryotes > Bacteria > Bacteroidota > Imperialibacter)
Projected from a reference pathway through KEGG orthologs, so not all of it need apply to this organism.
Only part of this genome's gene assignments is listed here.
Class: Metabolism > Carbohydrate metabolism

[Pentose phosphate pathway, oxidative phase, glucose-6P => ribulose-5P (module M00006, complete in this genome)]
1) beta-D-Glucose 6-phosphate => D-Glucono-1,5-lactone 6-phosphate. beta-D-Glucose 6-phosphate + NADP+ <=> D-Glucono-1,5-lactone 6-phosphate + NADPH + H+ (R02736, EC 1.1.1.363, 1.1.1.49). Catalysed by glucose-6-phosphate 1-dehydrogenase: zwf (RT717_09900). Alternatively: beta-D-Glucose 6-phosphate + NAD+ <=> D-Glucono-1,5-lactone 6-phosphate + NADH + H+ (R10907, EC 1.1.1.363). Catalysed by glucose-6-phosphate 1-dehydrogenase: zwf.
2) D-Glucono-1,5-lactone 6-phosphate => 6-Phospho-D-gluconate. D-Glucono-1,5-lactone 6-phosphate + H2O <=> 6-Phospho-D-gluconate (R02035, EC 3.1.1.31). Catalysed by 6-phosphogluconolactonase: pgl (RT717_09895).
3) 6-Phospho-D-gluconate => D-Ribulose 5-phosphate. 6-Phospho-D-gluconate + NADP+ <=> D-Ribulose 5-phosphate + CO2 + NADPH + H+ (R01528, EC 1.1.1.44). Catalysed by 6-phosphogluconate dehydrogenase: gndA (RT717_09905). Alternatively: 6-Phospho-D-gluconate + NAD+ <=> D-Ribulose 5-phosphate + CO2 + NADH + H+ (R10221, EC 1.1.1.343). Catalysed by 6-phosphogluconate dehydrogenase: gndA.

[Pentose phosphate pathway, non-oxidative phase, fructose-6P => ribose-5P (module M00007, complete in this genome)]
1) D-Fructose 6-phosphate + D-Glyceraldehyde 3-phosphate <=> D-Erythrose 4-phosphate + D-Xylulose 5-phosphate. Reaction R01067.
2) D-Erythrose 4-phosphate + D-Fructose 6-phosphate <=> Sedoheptulose 7-phosphate + D-Glyceraldehyde 3-phosphate. Sedoheptulose 7-phosphate + D-Glyceraldehyde 3-phosphate <=> D-Erythrose 4-phosphate + D-Fructose 6-phosphate (R08575, EC 2.2.1.2). Catalysed by transaldolase: fsa (RT717_02645).
3) Sedoheptulose 7-phosphate + D-Glyceraldehyde 3-phosphate <=> D-Ribose 5-phosphate + D-Xylulose 5-phosphate. Reaction R01641.
4) D-Xylulose 5-phosphate <=> D-Ribulose 5-phosphate. D-Ribulose 5-phosphate <=> D-Xylulose 5-phosphate (R01529, EC 5.1.3.1). Catalysed by ribulose-phosphate 3-epimerase: rpe (RT717_11395).
5) D-Ribulose 5-phosphate <=> D-Ribose 5-phosphate. D-Ribose 5-phosphate <=> D-Ribulose 5-phosphate (R01056, EC 5.3.1.6). Catalysed by ribose 5-phosphate isomerase A: rpiA (RT717_04815); ribose 5-phosphate isomerase B: rpiB (RT717_23665).

[Pentose phosphate pathway (Pentose phosphate cycle) (module M00004, partly present)]
1) beta-D-Glucose 6-phosphate => D-Glucono-1,5-lactone 6-phosphate. Reaction R02736 (zwf), as in step 1 of module M00006. Alternatively: Reaction R10907 (zwf), as in step 1 of module M00006.
2) D-Glucono-1,5-lactone 6-phosphate => 6-Phospho-D-gluconate. Reaction R02035 (pgl), as in step 2 of module M00006.
3) 6-Phospho-D-gluconate => D-Ribulose 5-phosphate. Reaction R01528 (gndA), as in step 3 of module M00006. Alternatively: Reaction R10221 (gndA), as in step 3 of module M00006.
4) D-Ribulose 5-phosphate <=> D-Xylulose 5-phosphate. Reaction R01529 (rpe), as in step 4 of module M00007.
5) From the product of step 3: D-Ribulose 5-phosphate <=> D-Ribose 5-phosphate. Reaction R01056 (rpiA, rpiB), as in step 5 of module M00007.
6) D-Ribose 5-phosphate + D-Xylulose 5-phosphate <=> Sedoheptulose 7-phosphate + D-Glyceraldehyde 3-phosphate. Reaction R01641.
7) Sedoheptulose 7-phosphate + D-Glyceraldehyde 3-phosphate <=> D-Erythrose 4-phosphate + D-Fructose 6-phosphate. Reaction R08575 (fsa), as in step 2 of module M00007.
8) D-Erythrose 4-phosphate + D-Xylulose 5-phosphate <=> D-Fructose 6-phosphate + D-Glyceraldehyde 3-phosphate. Reaction R01067.
9) D-Fructose 6-phosphate <=> alpha-D-Glucose 6-phosphate. alpha-D-Glucose 6-phosphate <=> D-Fructose 6-phosphate (R13199, EC 5.3.1.9). Catalysed by glucose-6-phosphate isomerase: pgi (RT717_06365).
10) alpha-D-Glucose 6-phosphate <=> beta-D-Glucose 6-phosphate (R02739, EC 5.3.1.9). Catalysed by glucose-6-phosphate isomerase: pgi.

[Formaldehyde assimilation, ribulose monophosphate pathway (module M00345, partly present)]
1) D-Ribulose 5-phosphate + Formaldehyde <=> D-arabino-Hex-3-ulose 6-phosphate. Reaction R05338.
2) D-arabino-Hex-3-ulose 6-phosphate <=> D-Fructose 6-phosphate. Reaction R05339.
3) D-Fructose 6-phosphate => D-Fructose 1,6-bisphosphate. ATP + D-Fructose 6-phosphate <=> ADP + D-Fructose 1,6-bisphosphate (R00756, EC 2.7.1.11). Catalysed by 6-phosphofructokinase 1: pfkA (RT717_18015).
4) D-Fructose 1,6-bisphosphate <=> D-Glyceraldehyde 3-phosphate. D-Fructose 1,6-bisphosphate <=> Glycerone phosphate + D-Glyceraldehyde 3-phosphate (R01068, EC 4.1.2.13). Catalysed by fructose-bisphosphate aldolase, class II: fbaA (RT717_13145).

[Further reactions]
2-Dehydro-3-deoxy-6-phospho-D-gluconate <=> D-Glyceraldehyde 3-phosphate + Pyruvate (R05605, EC 4.1.2.14). Catalysed by 2-dehydro-3-deoxyphosphogluconate aldolase / (4S)-4-hydroxy-2-oxoglutarate aldolase: RT717_20255.
D-Fructose 1,6-bisphosphate => D-Fructose 6-phosphate. D-Fructose 1,6-bisphosphate + H2O <=> D-Fructose 6-phosphate + Orthophosphate (R00762, EC 3.1.3.11). Catalysed by fructose-1,6-bisphosphatase I: fbp (RT717_05865).
alpha-D-Glucose 6-phosphate <=> beta-D-Fructose 6-phosphate (R02740, EC 5.3.1.9). Catalysed by glucose-6-phosphate isomerase: pgi.
alpha-D-Ribose 1-phosphate <=> D-Ribose 5-phosphate (R01057, EC 5.4.2.2). Catalysed by phosphoglucomutase: RT717_06440.
2-Deoxy-D-ribose 5-phosphate <=> D-Glyceraldehyde 3-phosphate. 2-Deoxy-D-ribose 5-phosphate <=> D-Glyceraldehyde 3-phosphate + Acetaldehyde (R01066, EC 4.1.2.4). Catalysed by deoxyribose-phosphate aldolase: deoC (RT717_22335).

[Modules complete in this genome]
Pentose phosphate pathway, oxidative phase, glucose-6P => ribulose-5P (M00006)
Pentose phosphate pathway, non-oxidative phase, fructose-6P => ribose-5P (M00007)
